Organism: Rhinolophus ferrumequinum. Proteins placed by automatic annotation (unreviewed entries).

Sub-pathway: AMP from 3',5'-cyclic AMP
Step 1 of 1: 3',5'-cyclic-AMP phosphodiesterase (EC 3.1.4.53). Genes: PDE4B (A0A671DYX0), PDE4A (A0A671FBM3), PDE4D (A0A671FEP5), PDE8B (A0A671FL21), PDE4C (A0A671FUV4)
  3',5'-cyclic AMP + H2O = AMP + H(+) [RHEA:25277]

Not placed at a step:
Other members. Genes: PDE8A (A0A671G686)

Pathway: 3',5'-cyclic AMP degradation (purine metabolism) in Rhinolophus ferrumequinum.
